482841 targets
Arabidopsis lyrata, PlantRegMap

Method: promoter motif matches that lie in conserved elements or pass the FunTFBS conservation filter

Targets with a functional binding site (FunTFBS) (10):
951737, 483651, 912693, 311407, 496177, 482044, 490712, 906250, 485369, 949616

Targets with a motif in a conserved element (75):
314380 319167 319696 320078 321053 325643 331474 340143 357655 472395 473063 474126 474616 475252 475579 475632 478789 479613 480276 480556 481032 483390 483904 483989 484733
486680 487406 488648 488803 489494 490980 491084 491156 491351 491410 491609 492054 493880 494605 494889 495345 495472 495713 496601 497392 888247 889909 892490 895945 896232
896245 901143 911114 911507 914177 915087 919313 920353 923788 924128 928191 929230 936006 938493 939045 939046 942435 946227 946350 946645 947365 948461 949426 950113 951545
